Phosphatidylethanolamine biosynthesis in Caldimonas thermodepolymerans

Class: Phospholipid metabolism. Proteins placed by automatic annotation (unreviewed entries).

Sub-pathway: phosphatidylethanolamine from CDP-diacylglycerol
Step 2 of 2: phosphatidylserine decarboxylase (EC 4.1.1.65). Genes: psd (C1702_07955, A0A2S5T5B9)
  a 1,2-diacyl-sn-glycero-3-phospho-L-serine + H(+) = a 1,2-diacyl-sn-glycero-3-phosphoethanolamine + CO2 [RHEA:20828]
